Ethylene biosynthesis and signaling

Organism: Triticum urartu
Source: Plant Reactome R-TUR-5225808

Inferred computationally, by protein orthology, from the curated rice pathway; names of forms and residue numbers follow that pathway's proteins.

Parent pathway: Hormone signaling, transport, and metabolism
Child pathways:
- Ethylene biosynthesis from methionine
- Ethylene mediated signaling

Members (sub-pathways included) (9): ACS7, EIN4, LOC125509541, LOC125509542, LOC125514020, LOC125514022, LOC125517549, LOC125553478, SAM-2